Biosynthesis of various plant secondary metabolites - Saccharophagus degradans
KEGG pathway sde00999
Organism: Saccharophagus degradans (Prokaryotes > Bacteria > other Gammaproteobacteria > Saccharophagus)
Projected from a reference pathway through KEGG orthologs, so not all of it need apply to this organism.
Class: Metabolism > Biosynthesis of other secondary metabolites

Reactions
  L-Methionine => S-Adenosyl-L-methionine. Orthophosphate + Diphosphate + S-Adenosyl-L-methionine <=> ATP + L-Methionine + H2O (R00177, EC 2.5.1.6). Catalysed by S-adenosylmethionine synthetase: Sde_0470.
  cis-beta-D-Glucosyl-2-hydroxycinnamate => cis-2-Hydroxycinnamate. cis-beta-D-Glucosyl-2-hydroxycinnamate + H2O <=> cis-2-Hydroxycinnamate + D-Glucose (R04998, EC 3.2.1.21). Catalysed by beta-glucosidase: xyl3A (Sde_1487), ced3A (Sde_2497), ced3B (Sde_0245), bgl3C (Sde_2674), gly3D (Sde_0475); beta-glucosidase: bgl1B (Sde_1394), bgl1A (Sde_3603).
  3-Dehydroshikimate => 3,5-Dehydroshikimate. 3-Dehydroshikimate + NADP+ <=> 3,5-Dehydroshikimate + NADPH + H+ (R12885, EC 1.1.1.25). Catalysed by shikimate dehydrogenase: Sde_0026.
